# C.cajan_31616 targets

Organism: Cajanus cajan
Source: PlantRegMap
Method: promoter motif matches that lie in conserved elements or pass the FunTFBS conservation filter

Targets with a functional binding site (FunTFBS) (36):
C.cajan_03113, C.cajan_04921, C.cajan_06192, C.cajan_07243, C.cajan_08230, C.cajan_08600, C.cajan_09108, C.cajan_10126, C.cajan_10644, C.cajan_14943, C.cajan_15914, C.cajan_17153, C.cajan_18103, C.cajan_18242, C.cajan_18475, C.cajan_19898, C.cajan_21340, C.cajan_21388, C.cajan_21867, C.cajan_22486, C.cajan_23989, C.cajan_25698, C.cajan_28152, C.cajan_31089, C.cajan_32329,
C.cajan_33479, C.cajan_35881, C.cajan_36526, C.cajan_37944, C.cajan_37999, C.cajan_38667, C.cajan_39059, C.cajan_39840, C.cajan_41160, C.cajan_41316, C.cajan_43849

Targets with a motif in a conserved element (224):
C.cajan_47725, C.cajan_30544, C.cajan_27148, C.cajan_00690, C.cajan_44602, C.cajan_32015, C.cajan_23925, C.cajan_22331, C.cajan_26146, C.cajan_16600, C.cajan_02251, C.cajan_21827, C.cajan_07988, C.cajan_16930, C.cajan_07660, C.cajan_01770, C.cajan_09686, C.cajan_08205, C.cajan_22688, C.cajan_09771, C.cajan_02976, C.cajan_37721, C.cajan_10782, C.cajan_31907, C.cajan_19735,
C.cajan_18895, C.cajan_39680, C.cajan_39057, C.cajan_25830, C.cajan_18183, C.cajan_13338, C.cajan_09381, C.cajan_36600, C.cajan_34932, C.cajan_09877, C.cajan_06932, C.cajan_32171, C.cajan_08841, C.cajan_27398, C.cajan_29495, C.cajan_33259, C.cajan_22895, C.cajan_21823, C.cajan_25795, C.cajan_37647, C.cajan_39023, C.cajan_32091, C.cajan_32715, C.cajan_11002, C.cajan_12496,
C.cajan_19581, C.cajan_07035, C.cajan_40876, C.cajan_47558, C.cajan_26001, C.cajan_23248, C.cajan_15688, C.cajan_24064, C.cajan_25060, C.cajan_11458, C.cajan_30497, C.cajan_37347, C.cajan_18995, C.cajan_16481, C.cajan_32181, C.cajan_25046, C.cajan_22559, C.cajan_13885, C.cajan_38765, C.cajan_41393, C.cajan_05140, C.cajan_37948, C.cajan_22939, C.cajan_41078, C.cajan_12000,
C.cajan_40881, C.cajan_41107, C.cajan_11032, C.cajan_05125, C.cajan_26852, C.cajan_41521, C.cajan_31800, C.cajan_30261, C.cajan_33435, C.cajan_34711, C.cajan_31087, C.cajan_26951, C.cajan_21229, C.cajan_29563, C.cajan_12793, C.cajan_03247, C.cajan_09962, C.cajan_21517, C.cajan_13688, C.cajan_16299, C.cajan_19508, C.cajan_18185, C.cajan_45209, C.cajan_34064, C.cajan_30410,
C.cajan_24729, C.cajan_04551, C.cajan_07431, C.cajan_21130, C.cajan_07521, C.cajan_14167, C.cajan_25486, C.cajan_11039, C.cajan_28177, C.cajan_12268, C.cajan_21313, C.cajan_06002, C.cajan_25825, C.cajan_23303, C.cajan_24716, C.cajan_29259, C.cajan_21390, C.cajan_40940, C.cajan_14712, C.cajan_19465, C.cajan_01037, C.cajan_08201, C.cajan_24049, C.cajan_00041, C.cajan_05466,
C.cajan_22155, C.cajan_24887, C.cajan_00677, C.cajan_24725, C.cajan_42664, C.cajan_32882, C.cajan_35847, C.cajan_21441, C.cajan_29151, C.cajan_24780, C.cajan_03251, C.cajan_23808, C.cajan_27777, C.cajan_10975, C.cajan_32116, C.cajan_11942, C.cajan_02901, C.cajan_18663, C.cajan_36950, C.cajan_07289, C.cajan_42437, C.cajan_35939, C.cajan_37950, C.cajan_04126, C.cajan_07195,
C.cajan_15668, C.cajan_01360, C.cajan_34159, C.cajan_39141, C.cajan_22993, C.cajan_20206, C.cajan_14744, C.cajan_07278, C.cajan_35314, C.cajan_26275, C.cajan_37711, C.cajan_25697, C.cajan_35380, C.cajan_31097, C.cajan_38241, C.cajan_11205, C.cajan_22151, C.cajan_06981, C.cajan_16737, C.cajan_17578, C.cajan_36182, C.cajan_13536, C.cajan_17705, C.cajan_42433, C.cajan_26010,
C.cajan_44751, C.cajan_06590, C.cajan_12611, C.cajan_44960, C.cajan_25064, C.cajan_14588, C.cajan_32016, C.cajan_38165, C.cajan_08973, C.cajan_31119, C.cajan_12043, C.cajan_16867, C.cajan_20464, C.cajan_23153, C.cajan_22550, C.cajan_30296, C.cajan_37109, C.cajan_12718, C.cajan_08435, C.cajan_01038, C.cajan_34794, C.cajan_04717, C.cajan_36451, C.cajan_09545, C.cajan_14710,
C.cajan_11732, C.cajan_43176, C.cajan_28451, C.cajan_18610, C.cajan_06030, C.cajan_04283, C.cajan_08445, C.cajan_02733, C.cajan_00885, C.cajan_39824, C.cajan_24448, C.cajan_24594, C.cajan_03970, C.cajan_21745, C.cajan_07484, C.cajan_20703, C.cajan_00271, C.cajan_34178, C.cajan_18458, C.cajan_10289, C.cajan_18186, C.cajan_33125, C.cajan_06757, C.cajan_16279
